Phosphatidylinositol phosphate biosynthesis in Nostocoides japonicum T1-X7

Class: Phospholipid metabolism. Proteins placed by automatic annotation (unreviewed entries).

Member. Genes: pgsA (BN12_100004, A0A077LVH3)
  1,2-di-(9Z-octadecenoyl)-sn-glycero-3-cytidine-5'-diphosphate + 1D-myo-inositol 3-phosphate = 1,2-di-(9Z-octadecenoyl)-sn-glycero-3-phospho-(1D-myo-inositol-3-phosphate) + CMP + H(+) [RHEA:61216]
  a CDP-1,2-diacyl-sn-glycerol + 1D-myo-inositol 3-phosphate = a 1,2-diacyl-sn-glycero-3-phospho-(1D-myo-inositol-3-phosphate) + CMP + H(+) [RHEA:60504]
